EMBL GEMs Enterovibrio pacificus CAIM 1920: Fatty acid activation
Organism: Enterovibrio pacificus CAIM 1920
5 reactions and 2 genes.
The model file names no subsystems; reactions are grouped by the subsystem or pathway that their identifiers have in BiGG, VMH, KEGG or MetaCyc, so a group may be only a fragment of its pathway.

1. Fatty acid  CoA ligase  hexadecanoate, EC 6.2.1.3
   ATP + CoA + Hexadecanoate (n-C16:0) → AMP + Palmitoyl-CoA (n-C16:0CoA) + Diphosphate  (cytosol)
   Genes: WP_068899499.1 or WP_068900446.1

2. Fatty acid  CoA ligase  hexadecenoate
   ATP + CoA + Hexadecenoate (n-C16:1) → AMP + Hexadecenoyl-CoA (n-C16:1CoA) + Diphosphate  (cytosol)
   Genes: WP_068900446.1

3. Fatty acid  CoA ligase  octadecanoate, EC 6.2.1.3
   ATP + CoA + Octadecanoate (n-C18:0) → AMP + Diphosphate + Stearoyl-CoA (n-C18:0CoA)  (cytosol)
   Genes: WP_068900446.1

4. Fatty acid  CoA ligase  octadecenoate
   ATP + CoA + Octadecenoate (n-C18:1) → AMP + Octadecenoyl-CoA (n-C18:1CoA) + Diphosphate  (cytosol)
   Genes: WP_068900446.1

5. Fatty-acid--CoA ligase (octanoate), EC 6.2.1.3
   ATP + CoA + Octanoate (n-C8:0) → AMP + Octanoyl-CoA (n-C8:0CoA) + Diphosphate  (cytosol)
   Genes: WP_068900446.1

Genes: WP_068899499.1, WP_068900446.1